DTDP-L-rhamnose biosynthesis in Actinosynnema pretiosum

Class: Carbohydrate biosynthesis. Proteins placed by automatic annotation (unreviewed entries).

Member: dTDP-4-dehydrorhamnose 3,5-epimerase (EC 5.1.3.13). Genes: rfbC (CNX65_08650, A0A290Z2X1)
  dTDP-4-dehydro-6-deoxy-alpha-D-glucose = dTDP-4-dehydro-beta-L-rhamnose [RHEA:16969]
Other members. Genes: rfbD (CNX65_31230, A0A290ZDZ2)
